Fe-Mo cofactor biosynthesis in 'Nostoc azollae' 0708

Class: Cofactor biosynthesis. Proteins placed by automatic annotation (unreviewed entries).

Other members. Genes: Aazo_1349 (D7E3T7), Aazo_1350 (D7E3T8), Aazo_1358 (D7E3U6)
